# External stimuli response > pathogen > pattern-triggered immunity (PTI) network > fungal elicitor response

Organism: Musa acuminata
Source: MapMan bin assignment (PLAZA 5.0)

External stimuli response > pathogen > pattern-triggered immunity (PTI) network > fungal elicitor response > CERK1-LYK5 chitin receptor complex (2):
Ma05_g24000, Ma11_g18400

External stimuli response > pathogen > pattern-triggered immunity (PTI) network > fungal elicitor response > chitin receptor protein kinase (CEBiP) (3):
Ma03_g00470, Ma08_g23870, Ma04_g22540

External stimuli response > pathogen > pattern-triggered immunity (PTI) network > fungal elicitor response > protein kinase (PBL27/RLCK185) (13):
Ma06_g17040, Ma06_g22230, Ma08_g00190, Ma10_g05460, Ma03_g08810, Ma09_g29810, Ma08_g22670, Ma05_g27280, Ma10_g13490, Ma02_g08790, Ma09_g16410, Ma10_g01090, Ma10_g01260

Identifier: 26.9.1.2
Parent bin: External stimuli response > pathogen > pattern-triggered immunity (PTI) network
Child terms with annotated genes: External stimuli response > pathogen > pattern-triggered immunity (PTI) network > fungal elicitor response > CERK1-LYK5 chitin receptor complex (2); External stimuli response > pathogen > pattern-triggered immunity (PTI) network > fungal elicitor response > chitin receptor protein kinase (CEBiP) (3); External stimuli response > pathogen > pattern-triggered immunity (PTI) network > fungal elicitor response > protein kinase (PBL27/RLCK185) (13)
